A KEGG organism pathway
Organism: Minicystis rosea (Prokaryotes > Bacteria > Myxococcota > Minicystis)
Projected from a reference pathway through KEGG orthologs, so not all of it need apply to this organism.

Reactions:
- Prostaglandin E2 => Prostaglandin F2alpha. Prostaglandin F2alpha + NADP+ <=> Prostaglandin E2 + NADPH + H+ (R02581, EC 1.1.1.184, 1.1.1.189). Catalysed by carbonyl reductase 1: A7982_03611.

The pathway described above: Arachidonic acid metabolism - Minicystis rosea
KEGG pathway mrm00590
Class: Metabolism > Lipid metabolism
